Pathway: Benzoate degradation - Moritella marina
KEGG pathway mmaa00362
Organism: Moritella marina (Prokaryotes > Bacteria > other Gammaproteobacteria > Moritella)
Derived from the reference map by orthology, which does not show that the pathway is active here.
Only part of this genome's gene assignments is listed here.
Class: Metabolism > Xenobiotics biodegradation and metabolism

Reactions
- Cyclohexane-1-carboxylate => trans-4-Hydroxycyclohexanecarboxylate. Cyclohexane-1-carboxylate + 2 Reduced ferredoxin + Oxygen + 2 H+ <=> trans-4-Hydroxycyclohexanecarboxylate + 2 Oxidized ferredoxin + H2O (R13327, EC 1.14.15.40). Catalysed by ferredoxin, 2Fe-2S: fdx (FR932_14125).
- 2-Hydroxymuconate <=> gamma-Oxalocrotonate (R03966, EC 5.3.2.6). Catalysed by 4-oxalocrotonate tautomerase: FR932_08015, FR932_10310.
- 3-Oxoadipyl-CoA => Succinyl-CoA + Acetyl-CoA. Succinyl-CoA + Acetyl-CoA <=> CoA + 3-Oxoadipyl-CoA (R00829, EC 2.3.1.16). Catalysed by acetyl-CoA acyltransferase: fadI (FR932_11140), fadA (FR932_17970).
- 3-Hydroxypimeloyl-CoA => 3-Oxopimeloyl-CoA. 3-Hydroxypimeloyl-CoA + NAD+ <=> 3-Oxopimeloyl-CoA + NADH + H+ (R05305, EC 1.1.1.35). Catalysed by 3-hydroxyacyl-CoA dehydrogenase / enoyl-CoA hydratase / 3-hydroxybutyryl-CoA epimerase: FR932_06055, fadJ (FR932_11135); 3-hydroxyacyl-CoA dehydrogenase / enoyl-CoA hydratase / 3-hydroxybutyryl-CoA epimerase / enoyl-CoA isomerase: fadB (FR932_17975).
- 3-Oxopimeloyl-CoA => Glutaryl-CoA. 3-Oxopimeloyl-CoA + CoA <=> Glutaryl-CoA + Acetyl-CoA (R05586, EC 2.3.1.16). Catalysed by acetyl-CoA acyltransferase: fadI, fadA.
- Crotonoyl-CoA => (S)-3-Hydroxybutanoyl-CoA. (S)-3-Hydroxybutanoyl-CoA <=> Crotonoyl-CoA + H2O (R03026, EC 4.2.1.17). Catalysed by 3-hydroxyacyl-CoA dehydrogenase / enoyl-CoA hydratase / 3-hydroxybutyryl-CoA epimerase: FR932_06055, fadJ; 3-hydroxyacyl-CoA dehydrogenase / enoyl-CoA hydratase / 3-hydroxybutyryl-CoA epimerase / enoyl-CoA isomerase: fadB.
- Acetoacetyl-CoA => Acetyl-CoA. 2 Acetyl-CoA <=> CoA + Acetoacetyl-CoA (R00238, EC 2.3.1.16, 2.3.1.9). Catalysed by acetyl-CoA C-acetyltransferase: FR932_06050, FR932_07405, FR932_18200; acetyl-CoA acyltransferase: fadI, fadA.
